# Pyruvate metabolism - Rickettsiales endosymbiont of Stachyamoeba lipophora
KEGG pathway ren00620
Organism: Rickettsiales endosymbiont of Stachyamoeba lipophora (Prokaryotes > Bacteria > Alphaproteobacteria > unclassified Rickettsiales)
The steps and any description are KEGG's general ones. This genome's genes are matched to them by orthology.
Class: Metabolism > Carbohydrate metabolism

[Pyruvate oxidation, pyruvate => acetyl-CoA (module M00307, complete in this genome)]
1. Pyruvate + Thiamin diphosphate => 2-(alpha-Hydroxyethyl)thiamine diphosphate. Pyruvate + Thiamin diphosphate <=> 2-(alpha-Hydroxyethyl)thiamine diphosphate + CO2 (R00014, EC 1.2.4.1). Catalysed by pyruvate dehydrogenase E1 component subunit alpha: pdhA (EF513_01160); pyruvate dehydrogenase E1 component subunit beta: EF513_01165.
2. 2-(alpha-Hydroxyethyl)thiamine diphosphate + Enzyme N6-(lipoyl)lysine <=> [Dihydrolipoyllysine-residue acetyltransferase] S-acetyldihydrolipoyllysine + Thiamin diphosphate (R03270, EC 1.2.4.1). Catalysed by pyruvate dehydrogenase E1 component subunit alpha: pdhA; pyruvate dehydrogenase E1 component subunit beta: EF513_01165.
3. [Dihydrolipoyllysine-residue acetyltransferase] S-acetyldihydrolipoyllysine <=> Acetyl-CoA + Enzyme N6-(dihydrolipoyl)lysine. Acetyl-CoA + Enzyme N6-(dihydrolipoyl)lysine <=> CoA + [Dihydrolipoyllysine-residue acetyltransferase] S-acetyldihydrolipoyllysine (R02569, EC 2.3.1.12). Catalysed by pyruvate dehydrogenase E2 component (dihydrolipoyllysine-residue acetyltransferase): EF513_06365.
- Alternative to steps 1-3: Pyruvate => Acetyl-CoA. Pyruvate + CoA + NAD+ <=> Acetyl-CoA + CO2 + NADH + H+ (R00209, EC 1.2.1.104). Catalysed by pyruvate dehydrogenase E1 component subunit alpha: pdhA; pyruvate dehydrogenase E1 component subunit beta: EF513_01165; dihydrolipoyl dehydrogenase: EF513_03495, lpdA (EF513_06360); pyruvate dehydrogenase E2 component (dihydrolipoyllysine-residue acetyltransferase): EF513_06365.
4. Enzyme N6-(dihydrolipoyl)lysine <=> Enzyme N6-(lipoyl)lysine. Enzyme N6-(dihydrolipoyl)lysine + NAD+ <=> Enzyme N6-(lipoyl)lysine + NADH + H+ (R07618, EC 1.8.1.4). Catalysed by dihydrolipoyl dehydrogenase: EF513_03495, lpdA.

[CAM (Crassulacean acid metabolism), light (module M00169, complete in this genome)]
1. (S)-Malate <=> Pyruvate + CO2. (S)-Malate + NADP+ <=> Pyruvate + CO2 + NADPH + H+ (R00216, EC 1.1.1.40). Catalysed by malate dehydrogenase (oxaloacetate-decarboxylating)(NADP+): EF513_05465.
2. Pyruvate <=> Phosphoenolpyruvate. ATP + Pyruvate + Orthophosphate <=> AMP + Phosphoenolpyruvate + Diphosphate (R00206, EC 2.7.9.1). Catalysed by pyruvate, orthophosphate dikinase: EF513_02360.

[Further reactions]
- Oxaloacetate <=> (S)-Malate. (S)-Malate + NAD+ <=> Oxaloacetate + NADH + H+ (R00342, EC 1.1.1.37). Catalysed by malate dehydrogenase: mdh (EF513_03470), EF513_05725.
- Acetate <=> Acetyl adenylate. ATP + Acetate <=> Diphosphate + Acetyl adenylate (R00316, EC 6.2.1.1). Catalysed by acetyl-CoA synthetase: acs (EF513_00335).
- Acetyl adenylate <=> Acetyl-CoA. Acetyl adenylate + CoA <=> AMP + Acetyl-CoA (R00236, EC 6.2.1.1). Catalysed by acetyl-CoA synthetase: acs.
- Acetyl-CoA => Acetoacetyl-CoA. 2 Acetyl-CoA <=> CoA + Acetoacetyl-CoA (R00238, EC 2.3.1.9). Catalysed by acetyl-CoA C-acetyltransferase: EF513_01805.
- (S)-Malate <=> Fumarate. (S)-Malate <=> Fumarate + H2O (R01082, EC 4.2.1.2). Catalysed by fumarate hydratase, class II: fumC (EF513_07795).

[Modules complete in this genome]
- Pyruvate oxidation, pyruvate => acetyl-CoA (M00307)
- CAM (Crassulacean acid metabolism), light (M00169)
